KBase model GCF_000969645.2: Arginine and proline metabolism
Organism: Janthinobacterium sp. B9-8
26 reactions and 25 genes.
The model file names no subsystems; reactions are grouped by the subsystem or pathway that their identifiers have in BiGG, VMH, KEGG or MetaCyc, so a group may be only a fragment of its pathway.

1. Spermidine acetyltransferase (N8), EC 2.3.1.57
   Acetyl-CoA + Spermidine → CoA + H+ + N8-Acetylspermidine  (cytosol)
   Genes: VN23_RS07455

2. L-Arginine iminohydrolase, EC 3.5.3.6
   H2O + L-Arginine → NH3 + Citrulline  (cytosol)
   Genes: VN23_RS19085

3. Proline dehydrogenase, EC 1.5.99.8
   FAD + L-Proline ⇌ FADH2 + 1-Pyrroline-5-carboxylate  (cytosol)
   Genes: VN23_RS13330

4. L-Proline:NADP+ 5-oxidoreductase, EC 1.5.1.2
   NADP + L-Proline ⇌ NADPH + 2 H+ + 1-Pyrroline-5-carboxylate  (cytosol)
   Genes: VN23_RS13675

5. L-Proline:NAD+ 5-oxidoreductase, EC 1.5.1.2
   NAD + L-Proline ⇌ NADH + 2 H+ + 1-Pyrroline-5-carboxylate  (cytosol)
   Genes: VN23_RS13675

6. N2-Acetyl-L-ornithine:2-oxoglutarate aminotransferase, EC 2.6.1.11
   2-Oxoglutarate + N-Acetylornithine ⇌ L-Glutamate + 2-Acetamido-5-oxopentanoate  (cytosol)
   Genes: VN23_RS01700 and VN23_RS07890

7. N2-succinyl-L-ornithine:2-oxoglutarate 5-aminotransferase, EC 2.6.1.13, 2.6.1.81
   2-Oxoglutarate + N2-Succinyl-L-ornithine ⇌ L-Glutamate + N-Succinyl-L-glutamate 5-semialdehyde  (cytosol)
   Genes: VN23_RS01700

8. ATP:L-glutamate 5-phosphotransferase, EC 2.7.2.11
   ATP + L-Glutamate ⇌ ADP + L-Glutamyl 5-phosphate  (cytosol)
   Genes: VN23_RS16040

9. L-glutamate-5-semialdehyde:NADP+ 5-oxidoreductase (phosphorylating), EC 1.2.1.41
   NADPH + H+ + L-Glutamyl 5-phosphate → NADP + Phosphate + L-Glutamate5-semialdehyde  (cytosol)
   Genes: VN23_RS19865

10. L-glutamate 5-semialdehyde dehydratase (spontaneous)
   L-Glutamate5-semialdehyde → H2O + H+ + 1-Pyrroline-5-carboxylate  (cytosol)

11. L-Glutamate 5-semialdehyde:NAD+ oxidoreductase, EC 1.2.1.88, 1.5.1.12
   H2O + NAD + L-Glutamate5-semialdehyde → NADH + L-Glutamate + 2 H+  (cytosol)
   Genes: VN23_RS13330

12. Acetyl-CoA:L-glutamate N-acetyltransferase, EC 2.3.1.1
   Acetyl-CoA + L-Glutamate → CoA + H+ + N-Acetyl-L-glutamate  (cytosol)
   Genes: VN23_RS01995 and VN23_RS14180

13. N2-Acetyl-L-ornithine:L-glutamate N-acetyltransferase, EC 2.3.1.35
   L-Glutamate + N-Acetylornithine ⇌ Ornithine + N-Acetyl-L-glutamate  (cytosol)
   Genes: VN23_RS01995

14. L-ornithine carboxy-lyase (putrescine-forming), EC 4.1.1.17
   Ornithine + H+ → CO2 + Putrescine  (cytosol)
   Genes: VN23_RS02950

15. Carbamoyl-phosphate:L-ornithine carbamoyltransferase, EC 2.1.3.3
   Ornithine + Carbamoylphosphate → Phosphate + H+ + Citrulline  (cytosol)
   Genes: VN23_RS19080 and VN23_RS09715

16. ATP:N-acetyl-L-glutamate 5-phosphotransferase, EC 2.7.2.8
   ATP + N-Acetyl-L-glutamate ⇌ ADP + n-acetylglutamyl-phosphate  (cytosol)
   Genes: VN23_RS14210

17. N-acetyl-L-glutamate-5-semialdehyde:NADP+ 5-oxidoreductase (phosphrylating), EC 1.2.1.38
   NADPH + H+ + n-acetylglutamyl-phosphate → NADP + Phosphate + 2-Acetamido-5-oxopentanoate  (cytosol)
   Genes: VN23_RS14410

18. N-succinyl-L-glutamate amidohydrolase, EC 3.5.1.96
   H2O + N-Succinyl-L-glutamate ⇌ L-Glutamate + Succinate  (cytosol)
   Genes: VN23_RS01665 and VN23_RS05125

19. N-succinyl-L-glutamate 5-semialdehyde:NAD+ oxidoreductase, EC 1.2.1.-, 1.2.1.71
   H2O + NAD + N-Succinyl-L-glutamate 5-semialdehyde → NADH + 2 H+ + N-Succinyl-L-glutamate  (cytosol)
   Genes: VN23_RS05115 and VN23_RS01685

20. L-arginine carboxy-lyase (agmatine-forming), EC 4.1.1.19
   L-Arginine + H+ → CO2 + Agmatine  (cytosol)
   Genes: VN23_RS02950

21. succinyl-CoA:L-arginine N2-succinyltransferase, EC 2.3.1.109
   L-Arginine + Succinyl-CoA → CoA + H+ + N2-Succinyl-L-arginine  (cytosol)
   Genes: VN23_RS05110 and VN23_RS01690

22. N2-succinyl-L-arginine iminohydrolase (decarboxylating), EC 2.6.1.69, 3.5.3.23
   2 H2O + 2 H+ + N2-Succinyl-L-arginine → CO2 + 2 NH3 + N2-Succinyl-L-ornithine  (cytosol)
   Genes: VN23_RS05120

23. 4-Aminobutyraldehyde:NAD+ oxidoreductase, EC 1.2.1.3
   H2O + NADP + 4-Aminobutanal → NADPH + 2 H+ + GABA  (cytosol)
   Genes: VN23_RS14025 and VN23_RS00230

24. L-Proline,2-oxoglutarate:oxygen oxidoreductase (4-hydroxylating), EC 1.14.11.2, 1.14.11.57
   O2 + 2-Oxoglutarate + L-Proline → CO2 + Succinate + trans-4-Hydroxy-L-proline  (cytosol)
   Genes: VN23_RS13220

25. trans-4-Hydroxy-L-proline:(acceptor) oxidoreductase, EC 1.5.-.-
   FAD + trans-4-Hydroxy-L-proline ⇌ FADH2 + 3-Hydroxy-L-1-pyrroline-5-carboxylate  (cytosol)
   Genes: VN23_RS13330

26. 4-aminobutanal:NAD+ 1-oxidoreductase, EC 1.2.1.-, 1.2.1.19, 1.2.1.3
   H2O + NAD + 4-Aminobutanal → NADH + 2 H+ + GABA  (cytosol)
   Genes: VN23_RS14025 and VN23_RS00230

Genes: VN23_RS01700, VN23_RS16040, VN23_RS01995, VN23_RS14180, VN23_RS02950, VN23_RS07455, VN23_RS19085, VN23_RS13330, VN23_RS07890, VN23_RS05110, VN23_RS01690, VN23_RS14210, VN23_RS13675, VN23_RS05115, VN23_RS01685, VN23_RS01665, VN23_RS05125, VN23_RS14025, VN23_RS00230, VN23_RS13220, VN23_RS05120, VN23_RS19865, VN23_RS14410, VN23_RS19080, VN23_RS09715